CDP-diacylglycerol biosynthesis in Thioploca ingrica

Class: Phospholipid metabolism. Proteins placed by automatic annotation (unreviewed entries).

Sub-pathway: CDP-diacylglycerol from sn-glycerol 3-phosphate
Step 3 of 3: phosphatidate cytidylyltransferase (EC 2.7.7.41). Genes: THII_1742 (A0A090AG03), THII_0020 (A0A090AGJ4)
  a 1,2-diacyl-sn-glycero-3-phosphate + CTP + H(+) = a CDP-1,2-diacyl-sn-glycerol + diphosphate [RHEA:16229]
